Fanconi anemia pathway - Aspergillus fumigatus
KEGG pathway afm03460
Organism: Aspergillus fumigatus (Eukaryotes > Fungi > Ascomycetes > Eurotiomycetes)
Projected from a reference pathway through KEGG orthologs, so not all of it need apply to this organism.
Class: Genetic Information Processing > Replication and repair

## Interactions and regulation (reference wiring, genes placed by orthology)
AFUA_2G13740 [TELO2] activates AFUA_4G04760 [ATR].
The complex of AFUA_2G04960 [BLM] + AFUA_3G08800 [NCE4] + AFUA_2G02660 [TOP3] binds AFUA_2G06320 [RFA1]/AFUA_6G11130 [RFA2].
AFUA_7G05280 [FAN1] activates the complex of AFUA_5G11700 [MLH1] + AFUA_2G13410 [PMS2].

## Genes
AFUA_4G04760: inositol kinase kinase (UvsB) [K06640; EC 2.7.11.1]
AFUA_6G10965: apoptosis-inducing TAF9-like domain 1 family protein, putative [K11511]
AFUA_2G13740: hypothetical protein [K11137]
AFUA_5G11870: WD repeat protein [K15361]
AFUA_1G10410: DNA repair protein RAD51 [K04482]
AFUA_7G05280: hypothetical protein [K15363; EC 3.1.21.-, 3.1.4.1]
AFUA_5G11700: DNA mismatch repair protein Mlh1 [K08734]
AFUA_2G13410: DNA mismatch repair protein (Pms1) [K10858]
AFUA_6G08570: DNA damage repair protein Mus42 [K03515; EC 2.7.7.-]
AFUA_3G06780: DNA polymerase zeta catalytic subunit [K02350; EC 2.7.7.7]
AFUA_5G09000: sister chromatid cohesion protein (Eso1) [K03509; EC 2.7.7.7]
AFUA_4G11140: DNA polymerase iota [K03510; EC 2.7.7.7]
AFUA_7G01270: DNA-directed polymerase kappa [K03511; EC 2.7.7.7]
AFUA_3G08800: hypothetical protein [K15364]
AFUA_2G02660: DNA topoisomerase III [K03165; EC 5.6.2.1]
AFUA_2G04960: RecQ family helicase MusN [K10901; EC 5.6.2.4]
AFUA_2G06320: replication protein A 70 kDa DNA-binding subunit [K07466]
AFUA_6G11130: possible replication factor-a protein [K10739]
AFUA_3G12750: DNA repair protein Mus81 [K08991; EC 3.1.22.-]
AFUA_5G13220: hypothetical protein [K10882; EC 3.1.22.-]
AFUA_6G02530: DNA repair protein RAD1 [K10848; EC 3.1.-.-]
AFUA_4G06260: mating-type switch/DNA repair protein Swi10/Rad10, putative [K10849]
AFUA_5G03450: GIY-YIG catalytic domain containing protein [K15078; EC 3.6.1.-]
